Pathway: Proteasome - Gordonia jinghuaiqii
KEGG pathway gji03050
Organism: Gordonia jinghuaiqii (Prokaryotes > Bacteria > Actinomycetota > Gordonia)
Derived from the reference map by orthology, which does not show that the pathway is active here.
Class: Genetic Information Processing > Folding, sorting and degradation

[Genes]
  arc (H1R19_11815): proteasome ATPase [K13527]
  prcA (H1R19_11845): proteasome subunit alpha [K03432; EC 3.4.25.1]
  prcB (H1R19_11840): proteasome subunit beta [K03433; EC 3.4.25.1]
